Lipoprotein biosynthesis (signal peptide cleavage) in Pontibacterium sinense

Class: Protein modification. Proteins placed by automatic annotation (unreviewed entries).

Other members. Genes: lspA (IOQ59_06950, A0A8J7FBF8)
